Coenzyme A biosynthesis in Ectopseudomonas oleovorans

Class: Cofactor biosynthesis. Proteins placed by automatic annotation (unreviewed entries).

Sub-pathway: CoA from (R)-pantothenate
Step 1 of 5: pantothenate kinase (EC 2.7.1.33). Genes: coaX (DBO86_13105, A0A2T5PLL6)
  (R)-pantothenate + ATP = (R)-4'-phosphopantothenate + ADP + H(+) [RHEA:16373]
Step 3 of 5: phosphopantothenoylcysteine decarboxylase (EC 4.1.1.36); phosphopantothenate--cysteine ligase (CTP) (EC 6.3.2.5). Genes: coaBC (DBO86_21225, A0A2T5PHD8)
  N-[(R)-4-phosphopantothenoyl]-L-cysteine + H(+) = (R)-4'-phosphopantetheine + CO2 [RHEA:16793]
  (R)-4'-phosphopantothenate + L-cysteine + CTP = N-[(R)-4-phosphopantothenoyl]-L-cysteine + CMP + diphosphate + H(+) [RHEA:19397]
Step 4 of 5: pantetheine-phosphate adenylyltransferase (EC 2.7.7.3). Genes: coaD (DBO86_08340, A0A0F3GBS8)
  (R)-4'-phosphopantetheine + ATP + H(+) = 3'-dephospho-CoA + diphosphate [RHEA:19801]
Step 5 of 5: dephospho-CoA kinase (EC 2.7.1.24). Genes: coaE (DBO86_16915, A0A2T5PJP4)
  3'-dephospho-CoA + ATP = ADP + CoA + H(+) [RHEA:18245]
